PLCB4: predicted functional interactions
Reactome functional interaction network. Organism: Homo sapiens.

- PLCB4 has a predicted functional interaction (classifier score) with PLCH1 (0.90).